One subsystem of EMBL GEMs Lactobacillus mixtipabuli IWT30, a genome-scale metabolic model of Lactobacillus mixtipabuli IWT30: 15 reactions and 1 gene.
The model file names no subsystems; reactions are grouped by the subsystem or pathway that their identifiers have in BiGG, VMH, KEGG or MetaCyc, so a group may be only a fragment of its pathway.

1. 3-deoxy -D-manno-octulosonic -acid 8-phosphate synthase, EC 2.5.1.55
   D-Arabinose 5-phosphate + H2O + Phosphoenolpyruvate => 3-Deoxy-D-manno-octulosonate 8-phosphate + Phosphate  (cytosol)

2. 3-deoxy-manno-octulosonate-8-phosphatase, EC 3.1.3.45
   H2O + 3-Deoxy-D-manno-octulosonate 8-phosphate => 3-Deoxy-D-manno-2-octulosonate + Phosphate  (cytosol)

3. 3-deoxy-manno-octulosonate cytidylyltransferase, EC 2.7.7.38
   CTP + 3-Deoxy-D-manno-2-octulosonate => CMP-3-deoxy-D-manno-octulosonate + Diphosphate  (cytosol)

4. 3-deoxy-D-manno-octulosonic acid transferase, EC 2.4.99.12
   CMP-3-deoxy-D-manno-octulosonate + 2,3,2'3'-Tetrakis(beta-hydroxymyristoyl)-D-glucosaminyl-1,6-beta-D-glucosamine 1,4'-bisphosphate => CMP + H+ + KDO-lipid IV(A)  (cytosol)

5. 3-deoxy-D-manno-octulosonic acid transferase, EC 2.4.99.13
   CMP-3-deoxy-D-manno-octulosonate + KDO-lipid IV(A) => CMP + H+ + KDO(2)-lipid IV(A)  (cytosol)

6. Endotoxin Synthesis (palmitoleoyl ACP)
   Cis-hexadec-9-enoyl-[acyl-carrier protein] (n-C16:1) + KDO(2)-lipid IV(A) => Acyl carrier protein + KDO(2)-lipid IV(A) with palmitoleoyl  (cytosol)

7. UDP-N-acetylglucosamine acyltransferase, EC 2.3.1.129
   (R)-3-Hydroxytetradecanoyl-[acyl-carrier protein] + UDP-N-acetyl-D-glucosamine <=> Acyl carrier protein + UDP-3-O-(3-hydroxytetradecanoyl)-N-acetylglucosamine  (cytosol)

8. UDP-3-O-acetylglucosamine deacetylase, EC 3.5.1.108
   H2O + UDP-3-O-(3-hydroxytetradecanoyl)-N-acetylglucosamine => Acetate + UDP-3-O-(3-hydroxytetradecanoyl)-D-glucosamine  (cytosol)

9. UDP-3-O-(3-hydroxymyristoyl)glucosamine acyltransferase, EC 2.3.1.191
   (R)-3-Hydroxytetradecanoyl-[acyl-carrier protein] + UDP-3-O-(3-hydroxytetradecanoyl)-D-glucosamine => Acyl carrier protein + H+ + UDP-2,3-bis(3-hydroxytetradecanoyl)glucosamine  (cytosol)

10. Lipid A disaccaride synthase, EC 2.4.1.182
   2,3-Bis(3-hydroxytetradecanoyl)-beta-D-glucosaminyl 1-phosphate + UDP-2,3-bis(3-hydroxytetradecanoyl)glucosamine => H+ + Lipid A Disaccharide + UDP  (cytosol)

11. Tetraacyldisaccharide 4'kinase, EC 2.7.1.130
   ATP + Lipid A Disaccharide => ADP + H+ + 2,3,2'3'-Tetrakis(beta-hydroxymyristoyl)-D-glucosaminyl-1,6-beta-D-glucosamine 1,4'-bisphosphate  (cytosol)

12. UDP-sugar hydrolase, EC 3.6.1.54
   H2O + UDP-2,3-bis(3-hydroxytetradecanoyl)glucosamine => 2 H+ + 2,3-Bis(3-hydroxytetradecanoyl)-beta-D-glucosaminyl 1-phosphate + UMP  (cytosol)

13. Endotoxin Synthesis (myristoyl transferase)
   KDO(2)-lipid IV(A) with palmitoleoyl + Myristoyl-ACP (n-C14:0ACP) => Acyl carrier protein + Cold adapted KDO(2)-lipid (A)  (cytosol)

14. Lipid (cold) A transport via ABC system (periplasm)
   ATP [cytosol] + H2O [cytosol] + Cold adapted KDO(2)-lipid (A) [cytosol] => ADP [cytosol] + H+ [cytosol] + Phosphate [cytosol] + Cold adapted KDO(2)-lipid (A) [periplasm]
   Genes: WP_089108661.1

15. Cold lipid A transport via ABC system (periplasm to extracellular)
   ATP [cytosol] + H2O [cytosol] + Cold adapted KDO(2)-lipid (A) [periplasm] => ADP [cytosol] + H+ [cytosol] + Phosphate [cytosol] + Cold adapted KDO(2)-lipid (A) [extracellular space]

Subsystem: Lipopolysaccharide Biosynthesis / Recycling